Exchange and demand reactions in unclassified Bacteroides (metagenomic species pangenome msp_0293)
Subsystem of Gut microbiome atlas model msp_0293, a genome-scale metabolic model of unclassified Bacteroides (metagenomic species pangenome msp_0293). It holds 138 reactions.

Boundary reactions, boundary, both ways: Cl-; Cu2+; Mg; Ca2+; H2O; H2; Fe2+; fe3; L-Alanine; L-Arginine; L-Asparagine; L-Aspartate; L-Cysteine; L-Glutamate; L-Glutamine; L-Histidine; L-Isoleucine; L-Leucine; L-Lysine; L-Methionine; L-Phenylalanine; L-Threonine; L-Tryptophan; L-Tyrosine; L-Valine; Glycine; L-Proline; Mn2+; Co2+; Folate; H+; Zn2+; L-Serine.

Boundary reactions, boundary, enters the system: Sulfate; Phosphate; D-Glucose; Adenosine; AMP; Deoxyadenosine; Deoxycytidine; D-Ribose; Heme; HYXN; Inosine; LACT; L-Arabinose; Maltose; Niacin; Pyridoxal; Riboflavin; Sucrose; Thyminose; Uracil; Uridine; PAN; D-Fructose; D-Mannose; beta D-Galactose; Starch; Melibiose.

Boundary reactions, boundary, closed by default: NH3; Nitrite; O2; Amylotriose; BIOT; Cytidine; Cytosine; D-Alanine; Deoxyguanosine; Deoxyinosine; Deoxyuridine; D-Serine; GLUM; Glycerol; GSH; Guanine; Homocysteine; L-Inositol; Ornithine; PPi; XAN; 5'-Deoxyadenosine; Calomide; Carnosine; Cbl; Citrate; Cys-Gly; Dulcose; Glycolaldehyde; Maltohexaose; Methanol; N-Acetyl-D-glucosamine; PM; Putrescine; Sorbitol; Spermidine; Taurine; Thiamin; Oxidized glutathione; Adenine; Nicotinamide; D-Glutamate; N-Acetyl-D-mannosamine; Siroheme; Selenate; Menaquinone 7; 2-Demethylmenaquinone 8; Menaquinone 8; Ubiquinone-8; ABEE; Neu5Ac; Nicotinamide ribonucleotide; 1,2-Diacyl-sn-glycerol dioctadecanoyl; L-Fucose; Arabinan; Amylose; Melitose; H2O2; Sulfite.

Boundary reactions, boundary, leaves the system: Biomass; Butyrate; D-Lactate; Ethanol; Formate; L-Lactate; Propionate; CO2; Acetate; Succinate; (S,S)-2,3-Butanediol; H2S; Acetaldehyde; Choline; Acetoacetate; Formaldehyde; Fumarate; indol; Isovaleric acid.